A KEGG organism pathway
Organism: Trichophyton benhamiae (Eukaryotes > Fungi > Ascomycetes > Eurotiomycetes)
Derived from the reference map by orthology, which does not show that the pathway is active here.

## Genes
* ARB_06878: hypothetical protein [K10752]
* ARB_05068: PHD finger and JmjC domain protein, putative [K10276; EC 1.14.11.27]
* ARB_06761: hypothetical protein [K03094]
* ARB_06863: hypothetical protein [K11838; EC 3.4.19.12]
* ARB_01953: hypothetical protein [K11838; EC 3.4.19.12]
* ARB_00475: hypothetical protein [K03115]
* ARB_02674: hypothetical protein [K03115]
* ARB_05937: hypothetical protein [K11805]
* ARB_03618: hypothetical protein [K14827]
* ARB_07942: hypothetical protein [K14963]
* ARB_00299: hypothetical protein [K06067; EC 3.5.1.98]

Name of this pathway: Polycomb repressive complex - Trichophyton benhamiae
KEGG pathway abe03083
Class: Genetic Information Processing > Chromosome
